A KEGG organism pathway
Organism: Cellulomonas shaoxiangyii (Prokaryotes > Bacteria > Actinomycetota > Cellulomonas)
The steps and any description are KEGG's general ones. This genome's genes are matched to them by orthology.

Reaction sequence 1:
(1) alpha-D-Glucose => alpha-D-Glucose 6-phosphate. ATP + alpha-D-Glucose <=> ADP + alpha-D-Glucose 6-phosphate (R01786, EC 2.7.1.2). Catalysed by glucokinase: E5225_11540, E5225_07410. Alternatively: Polyphosphate + alpha-D-Glucose <=> Polyphosphate + alpha-D-Glucose 6-phosphate (R02189, EC 2.7.1.63). Catalysed by polyphosphate glucokinase: E5225_04560, E5225_07150.
(2) alpha-D-Glucose 6-phosphate <=> D-Fructose 6-phosphate (R13199, EC 5.3.1.9). Catalysed by glucose-6-phosphate isomerase: E5225_11575.
(3) D-Fructose 6-phosphate => D-Fructose 1,6-bisphosphate. ATP + D-Fructose 6-phosphate <=> ADP + D-Fructose 1,6-bisphosphate (R00756, EC 2.7.1.11). Catalysed by ATP-dependent phosphofructokinase / diphosphate-dependent phosphofructokinase: E5225_07900, E5225_16670.
(4) D-Fructose 1,6-bisphosphate <=> Glycerone phosphate + D-Glyceraldehyde 3-phosphate (R01068, EC 4.1.2.13). Catalysed by fructose-bisphosphate aldolase, class II: fbaA (E5225_02605).
(5) Glycerone phosphate <=> D-Glyceraldehyde 3-phosphate. D-Glyceraldehyde 3-phosphate <=> Glycerone phosphate (R01015, EC 5.3.1.1). Catalysed by triosephosphate isomerase (TIM): E5225_07995.
(6) D-Glyceraldehyde 3-phosphate <=> 3-Phospho-D-glyceroyl phosphate. D-Glyceraldehyde 3-phosphate + Orthophosphate + NAD+ <=> 3-Phospho-D-glyceroyl phosphate + NADH + H+ (R01061, EC 1.2.1.12). Catalysed by glyceraldehyde 3-phosphate dehydrogenase (phosphorylating): gap (E5225_07985).
(7) 3-Phospho-D-glyceroyl phosphate <=> 3-Phospho-D-glycerate. ATP + 3-Phospho-D-glycerate <=> ADP + 3-Phospho-D-glyceroyl phosphate (R01512, EC 2.7.2.3). Catalysed by phosphoglycerate kinase: E5225_07990.
(8) 3-Phospho-D-glycerate <=> 2-Phospho-D-glycerate. 2-Phospho-D-glycerate <=> 3-Phospho-D-glycerate (R01518, EC 5.4.2.11). Catalysed by 2,3-bisphosphoglycerate-dependent phosphoglycerate mutase: E5225_14600; 2,3-bisphosphoglycerate-dependent phosphoglycerate mutase: E5225_15050.
(9) 2-Phospho-D-glycerate <=> Phosphoenolpyruvate. 2-Phospho-D-glycerate <=> Phosphoenolpyruvate + H2O (R00658, EC 4.2.1.11). Catalysed by enolase 1/2/3: E5225_13515.
(10) Phosphoenolpyruvate => Pyruvate. ATP + Pyruvate <=> ADP + Phosphoenolpyruvate (R00200, EC 2.7.1.40). Catalysed by pyruvate kinase: pyk (E5225_07800).

Reaction sequence 2:
(1) Pyruvate + Thiamin diphosphate => 2-(alpha-Hydroxyethyl)thiamine diphosphate. Pyruvate + Thiamin diphosphate <=> 2-(alpha-Hydroxyethyl)thiamine diphosphate + CO2 (R00014, EC 1.2.4.1). Catalysed by pyruvate dehydrogenase E1 component: aceE (E5225_07065).
(2) 2-(alpha-Hydroxyethyl)thiamine diphosphate + Enzyme N6-(lipoyl)lysine <=> [Dihydrolipoyllysine-residue acetyltransferase] S-acetyldihydrolipoyllysine + Thiamin diphosphate (R03270, EC 1.2.4.1). Catalysed by pyruvate dehydrogenase E1 component: aceE.
(3) [Dihydrolipoyllysine-residue acetyltransferase] S-acetyldihydrolipoyllysine <=> Acetyl-CoA + Enzyme N6-(dihydrolipoyl)lysine. Acetyl-CoA + Enzyme N6-(dihydrolipoyl)lysine <=> CoA + [Dihydrolipoyllysine-residue acetyltransferase] S-acetyldihydrolipoyllysine (R02569, EC 2.3.1.12). Catalysed by pyruvate dehydrogenase E2 component (dihydrolipoyllysine-residue acetyltransferase): sucB (E5225_07245).
Alternative to steps 1-3: Pyruvate => Acetyl-CoA. Pyruvate + CoA + NAD+ <=> Acetyl-CoA + CO2 + NADH + H+ (R00209, EC 1.2.1.104). Catalysed by pyruvate dehydrogenase E1 component: aceE; dihydrolipoyl dehydrogenase: lpdA (E5225_07250); pyruvate dehydrogenase E2 component (dihydrolipoyllysine-residue acetyltransferase): sucB.
(4) Enzyme N6-(dihydrolipoyl)lysine <=> Enzyme N6-(lipoyl)lysine. Enzyme N6-(dihydrolipoyl)lysine + NAD+ <=> Enzyme N6-(lipoyl)lysine + NADH + H+ (R07618, EC 1.8.1.4). Catalysed by dihydrolipoyl dehydrogenase: lpdA.

Further reactions:
alpha-D-Glucose <=> beta-D-Glucose (R01602, EC 5.1.3.3). Catalysed by aldose 1-epimerase: E5225_11975, E5225_16195.
beta-D-Glucose => beta-D-Glucose 6-phosphate. ATP + beta-D-Glucose <=> ADP + beta-D-Glucose 6-phosphate (R01600, EC 2.7.1.2). Catalysed by glucokinase: E5225_11540, E5225_07410.
beta-D-Glucose => beta-D-Glucose 6-phosphate. Polyphosphate + beta-D-Glucose <=> Polyphosphate + beta-D-Glucose 6-phosphate (R02187, EC 2.7.1.63). Catalysed by polyphosphate glucokinase: E5225_04560, E5225_07150.
alpha-D-Glucose 6-phosphate <=> beta-D-Glucose 6-phosphate (R02739, EC 5.3.1.9). Catalysed by glucose-6-phosphate isomerase: E5225_11575.
alpha-D-Glucose 6-phosphate <=> beta-D-Fructose 6-phosphate (R02740, EC 5.3.1.9). Catalysed by glucose-6-phosphate isomerase: E5225_11575.
D-Fructose 6-phosphate <=> D-Fructose 1,6-bisphosphate. Diphosphate + D-Fructose 6-phosphate <=> Orthophosphate + D-Fructose 1,6-bisphosphate (R00764, EC 2.7.1.90). Catalysed by diphosphate-dependent phosphofructokinase: E5225_07425; ATP-dependent phosphofructokinase / diphosphate-dependent phosphofructokinase: E5225_07900, E5225_16670.
Pyruvate <=> Phosphoenolpyruvate. ATP + Pyruvate + H2O <=> AMP + Phosphoenolpyruvate + Orthophosphate (R00199, EC 2.7.9.2). Catalysed by pyruvate, water dikinase: E5225_15820.
Pyruvate <=> Phosphoenolpyruvate. ATP + Pyruvate + Orthophosphate <=> AMP + Phosphoenolpyruvate + Diphosphate (R00206, EC 2.7.9.1). Catalysed by pyruvate, orthophosphate dikinase: E5225_06465.
Acetate => Acetyl-CoA. ATP + Acetate + CoA <=> AMP + Diphosphate + Acetyl-CoA (R00235, EC 6.2.1.1). Catalysed by acetyl-CoA synthetase: acs (E5225_03690), acs (E5225_11235).
(S)-Lactate <=> Pyruvate. (S)-Lactate + NAD+ <=> Pyruvate + NADH + H+ (R00703, EC 1.1.1.27). Catalysed by L-lactate dehydrogenase: E5225_10435.
Ethanol <=> Acetaldehyde. Ethanol + NAD+ <=> Acetaldehyde + NADH + H+ (R00754, EC 1.1.1.1). Catalysed by alcohol dehydrogenase: E5225_03510; acetaldehyde dehydrogenase / alcohol dehydrogenase: adhE (E5225_12785).
D-Glucose 1-phosphate <=> alpha-D-Glucose 6-phosphate (R00959, EC 5.4.2.2). Catalysed by phosphoglucomutase: E5225_01400.
D-Glucose => alpha-D-Glucose 6-phosphate. Protein N(pi)-phospho-L-histidine + D-Glucose <=> Protein histidine + alpha-D-Glucose 6-phosphate (R02738, EC 2.7.1.199). Catalysed by sugar PTS system EIIA component: E5225_11310.
Salicin => Salicin 6-phosphate. Protein N(pi)-phospho-L-histidine + Salicin <=> Protein histidine + Salicin 6-phosphate (R04394, EC 2.7.1.-). Catalysed by sugar PTS system EIIA component: E5225_11310.
Arbutin => Arbutin 6-phosphate. Protein N(pi)-phospho-L-histidine + Arbutin <=> Protein histidine + Arbutin 6-phosphate (R05132, EC 2.7.1.-). Catalysed by sugar PTS system EIIA component: E5225_11310.

Name of this pathway: Glycolysis / Gluconeogenesis - Cellulomonas shaoxiangyii
KEGG pathway celz00010
Class: Metabolism > Carbohydrate metabolism

Modules complete in this genome:
Glycolysis, core module involving three-carbon compounds (M00002)
Glycolysis (Embden-Meyerhof pathway), glucose => pyruvate (M00001)
Pyruvate oxidation, pyruvate => acetyl-CoA (M00307)
